A KEGG organism pathway
Organism: Bacteroides faecis (Prokaryotes > Bacteria > Bacteroidota > Bacteroides)
Derived from the reference map by orthology, which does not show that the pathway is active here.
Only part of this genome's gene assignments is listed here.

## Genes
  K6V30_18375: exo-alpha-sialidase [K01186; EC 3.2.1.18]
  K6V30_18360: glycoside hydrolase family 2 protein [K01192; EC 3.2.1.25]
  K6V30_10500: beta-N-acetylglucosaminidase domain-containing protein [K01197; EC 3.2.1.35]
  K6V30_04360: beta-glycosidase [K01201; EC 3.2.1.45]
  K6V30_23875: beta-glycosidase [K01201; EC 3.2.1.45]
  K6V30_03450: alpha-N-acetylglucosaminidase [K01205; EC 3.2.1.50]
  K6V30_06440: alpha-N-acetylglucosaminidase [K01205; EC 3.2.1.50]
  K6V30_10335: alpha-N-acetylglucosaminidase [K01205; EC 3.2.1.50]
  K6V30_06365: alpha-L-fucosidase [K01206; EC 3.2.1.51]
  K6V30_08220: alpha-L-fucosidase [K01206; EC 3.2.1.51]
  K6V30_12535: alpha-L-fucosidase [K01206; EC 3.2.1.51]
  K6V30_21750: alpha-L-fucosidase [K01206; EC 3.2.1.51]
  K6V30_22615: alpha-L-fucosidase [K01206; EC 3.2.1.51]
  K6V30_04230: beta-N-acetylhexosaminidase [K12373; EC 3.2.1.52]
  K6V30_06475: beta-N-acetylhexosaminidase [K12373; EC 3.2.1.52]
  K6V30_07780: family 20 glycosylhydrolase [K12373; EC 3.2.1.52]
  K6V30_10230: family 20 glycosylhydrolase [K12373; EC 3.2.1.52]
  K6V30_10495: beta-N-acetylhexosaminidase [K12373; EC 3.2.1.52]
  K6V30_12390: beta-N-acetylhexosaminidase [K12373; EC 3.2.1.52]
  K6V30_12610: beta-N-acetylhexosaminidase [K12373; EC 3.2.1.52]
  K6V30_17465: family 20 glycosylhydrolase [K12373; EC 3.2.1.52]
  K6V30_18350: family 20 glycosylhydrolase [K12373; EC 3.2.1.52]
  K6V30_18355: family 20 glycosylhydrolase [K12373; EC 3.2.1.52]
  K6V30_19230: family 20 glycosylhydrolase [K12373; EC 3.2.1.52]
  K6V30_21760: family 20 glycosylhydrolase [K12373; EC 3.2.1.52]

Name of this pathway: Lysosome - Bacteroides faecis
KEGG pathway bfe04142
Class: Cellular Processes > Transport and catabolism

Lysosomes are membrane-delimited organelles in animal cells serving as the cell's main digestive compartment to which all sorts of macromolecules are delivered for degradation. They contain more than 40 hydrolases in an acidic environment (pH of about 5). After synthesis in the ER, lysosomal enzymes are decorated with mannose-6-phosphate residues, which are recognized by mannose-6-phosphate receptors in the trans-Golgi network. They are packaged into clathrin-coated vesicles and are transported to late endosomes. Substances for digestion are acquired by the lysosomes via a series of processes including endocytosis, phagocytosis, and autophagy.
